AMP biosynthesis via salvage pathway in Legionella londiniensis

Class: Purine metabolism. Proteins placed by automatic annotation (unreviewed entries).

Sub-pathway: AMP from ADP
Step 1 of 1: adenylate kinase (EC 2.7.4.3). Genes: adk (Llon_1409, A0A0W0VMG7)
  AMP + ATP = 2 ADP [RHEA:12973]
